A KEGG organism pathway
Organism: Drosophila yakuba (Eukaryotes > Animals > Insects > Diptera)
Genes are placed on KEGG's reference pathway by orthology. The organism may not use every step.

Interactions and regulation (reference wiring, genes placed by orthology):
- Dyak_GE22371 [FNG]/Dyak_GE28150 [FNG] activates and inhibits Dyak_N.
- Dyak_N activates Dyak_GE16754 [DTX].
- Dyak_N is linked to Dyak_GE20814 [RBPSUH] via Notch intracellular domain.
- Dyak_GE20814 [RBPSUH] binds Dyak_GE17416 [SNW1].
- Dyak_GE20814 [RBPSUH] induces expression of Dyak_GE23399 [HEY].
- Dyak_GE25135 [DLL] activates Dyak_N.
- Dyak_GE10581 [JAG1] activates and inhibits Dyak_N.
- Dyak_GE10847 [ADAM17] activates Dyak_N.
- Dyak_GE18844 [NUMBL] inhibits Dyak_N.
- The complex of Dyak_GE18179 [APH1] + Dyak_GE23235 [PSEN1]/Dyak_GE27522 [PSEN1] + Dyak_GE11942 [PSENEN] + Dyak_GE23523 [NCSTN] activates Dyak_N.
- The complex of Dyak_GE15438 [EP300]/Dyak_GE20112 [PCAF] + Dyak_GE12580 [MAML] activates Dyak_GE20814 [RBPSUH].
- Dyak_GE15927 [DVL] inhibits Dyak_N.
- Dyak_GE16637 [SPEN] inhibits Dyak_GE20814 [RBPSUH].
- The complex of Dyak_Rpd3 + Dyak_GE26234 [CTBP] + Dyak_GE25676 [HAIRLESS] inhibits Dyak_GE20814 [RBPSUH].
- The complex of Dyak_Rpd3 + Dyak_GE23652 [GRO] + Dyak_GE25676 [HAIRLESS] inhibits Dyak_GE20814 [RBPSUH].
- The complex of Dyak_Rpd3 + Dyak_GE19575 [CIR]/Dyak_GE19579 [CIR] inhibits Dyak_GE20814 [RBPSUH].
- Dyak_GE16776 [ATXN1] inhibits Dyak_GE20814 [RBPSUH].

Genes:
- Dyak_GE10581: uncharacterized protein [K06052]
- Dyak_GE10847: uncharacterized protein, isoform A [K06059; EC 3.4.24.86]
- Dyak_GE11942: uncharacterized protein [K06170]
- Dyak_GE12580: uncharacterized protein [K06061]
- Dyak_GE15438: uncharacterized protein, isoform B [K04498; EC 2.3.1.48]
- Dyak_GE15927: uncharacterized protein [K02353]
- Dyak_N (Dyak_GE16295): N [K02599]
- Dyak_GE16637: uncharacterized protein [K25100]
- Dyak_GE16754: uncharacterized protein [K06058; EC 2.3.2.27]
- Dyak_GE16776: uncharacterized protein [K23616]
- Dyak_GE17416: uncharacterized protein [K06063]
- Dyak_GE18179: uncharacterized protein [K06172]
- Dyak_GE18844: uncharacterized protein, isoform A [K06057]
- Dyak_GE19575: uncharacterized protein [K06066]
- Dyak_GE19579: uncharacterized protein [K06066]
- Dyak_GE20112: uncharacterized protein [K06062; EC 2.3.1.48]
- Dyak_GE20814: uncharacterized protein [K06053]
- Dyak_Rpd3 (Dyak_GE21462): Rpd3 [K06067; EC 3.5.1.98]
- Dyak_GE22371: uncharacterized protein [K05948; EC 2.4.1.222]
- Dyak_GE23235: uncharacterized protein, isoform C [K04505; EC 3.4.23.-]
- Dyak_GE23399: uncharacterized protein [K09091]
- Dyak_GE23523: uncharacterized protein, isoform A [K06171]
- Dyak_GE23652: uncharacterized protein, isoform F [K04497]
- Dyak_GE25135: uncharacterized protein, isoform A [K06051]
- Dyak_GE25676: uncharacterized protein, isoform A [K06064]
- Dyak_GE26234: uncharacterized protein, isoform B [K04496; EC 1.1.1.428]
- Dyak_GE27522: uncharacterized protein [K04505; EC 3.4.23.-]
- Dyak_GE28150: uncharacterized protein [K05948; EC 2.4.1.222]

Name of this pathway: Notch signaling pathway - Drosophila yakuba
KEGG pathway dya04330
Class: Environmental Information Processing > Signal transduction
